Ubiquinone biosynthesis in Diaphorobacter aerolatus

Class: Cofactor biosynthesis. Proteins placed by automatic annotation (unreviewed entries).

Member: 4-hydroxybenzoate polyprenyltransferase (EC 2.5.1.39). Genes: ubiA (H9K75_22155, A0A7H0GJU9), ubiA (H9K75_10040, A0A7H0GPB4)
  all-trans-octaprenyl diphosphate + 4-hydroxybenzoate = 4-hydroxy-3-(all-trans-octaprenyl)benzoate + diphosphate [RHEA:27782]
Member: 2-methoxy-6-polyprenyl-1,4-benzoquinol methylase (EC 2.1.1.201); demethylmenaquinone methyltransferase (EC 2.1.1.163). Genes: ubiE (H9K75_18260, A0A7H0GI99)
  a 2-methoxy-6-(all-trans-polyprenyl)benzene-1,4-diol + S-adenosyl-L-methionine = a 5-methoxy-2-methyl-3-(all-trans-polyprenyl)benzene-1,4-diol + S-adenosyl-L-homocysteine + H(+) [RHEA:28286]
  a 2-demethylmenaquinol + S-adenosyl-L-methionine = a menaquinol + S-adenosyl-L-homocysteine + H(+) [RHEA:42640]
Other members. Genes: ubiM (H9K75_13140, A0A7H0GG91), ubiB (H9K75_18275, A0A7H0GIA2)
